# Carbohydrate metabolism > oxidative pentose phosphate pathway > non-oxidative phase > transketolase

Organism: Oryza sativa ssp. japonica
Source: MapMan bin assignment (PLAZA 5.0)

Genes assigned to this bin (2):
- LOC4335330 (transketolase, chloroplastic)
- LOC4340025 (transketolase, chloroplastic)

Identifier: 3.9.2.3
Parent bin: Carbohydrate metabolism > oxidative pentose phosphate pathway > non-oxidative phase
